A KEGG organism pathway
Organism: Cohnella sp. LGH (Prokaryotes > Bacteria > Bacilli > Cohnella)
Projected from a reference pathway through KEGG orthologs, so not all of it need apply to this organism.
Only part of this genome's gene assignments is listed here.

Reactions
  GDP-mannose => GDP-4-dehydro-6-deoxy-D-mannose. GDP-mannose <=> GDP-4-dehydro-6-deoxy-D-mannose + H2O (R00888, EC 4.2.1.47). Catalysed by GDPmannose 4,6-dehydratase: gmd (J4772_27510).
  D-Fructose 6-phosphate => D-Fructose 1,6-bisphosphate. ATP + D-Fructose 6-phosphate <=> ADP + D-Fructose 1,6-bisphosphate (R00756, EC 2.7.1.11). Catalysed by 6-phosphofructokinase 1: pfkA (J4772_06225).
  D-Fructose 1,6-bisphosphate => D-Fructose 6-phosphate. D-Fructose 1,6-bisphosphate + H2O <=> D-Fructose 6-phosphate + Orthophosphate (R00762, EC 3.1.3.11). Catalysed by fructose-1,6-bisphosphatase II: glpX (J4772_12515).
  D-Fructose 1,6-bisphosphate <=> D-Glyceraldehyde 3-phosphate. D-Fructose 1,6-bisphosphate <=> Glycerone phosphate + D-Glyceraldehyde 3-phosphate (R01068, EC 4.1.2.13). Catalysed by fructose-bisphosphate aldolase, class II: fba (J4772_03070).
  D-Glyceraldehyde 3-phosphate <=> Glycerone phosphate (R01015, EC 5.3.1.1). Catalysed by triosephosphate isomerase (TIM): J4772_32080.
  D-Fructose 1-phosphate <=> Glycerone phosphate + D-Glyceraldehyde (R02568, EC 4.1.2.13). Catalysed by fructose-bisphosphate aldolase, class II: fba.
  L-Rhamnose <=> L-Rhamnulose (R02437, EC 5.3.1.14). Catalysed by L-rhamnose isomerase: rhaA (J4772_12530); L-rhamnose isomerase / sugar isomerase: rhaI (J4772_08155).
  L-Rhamnulose => L-Rhamnulose 1-phosphate. ATP + L-Rhamnulose <=> ADP + L-Rhamnulose 1-phosphate (R03014, EC 2.7.1.5). Catalysed by rhamnulokinase: J4772_09930, J4772_12535.
  L-Rhamnonate => 2-Dehydro-3-deoxy-L-rhamnonate. L-Rhamnonate <=> 2-Dehydro-3-deoxy-L-rhamnonate + H2O (R03774, EC 4.2.1.90). Catalysed by L-rhamnonate dehydratase: J4772_13330.

This pathway is Fructose and mannose metabolism - Cohnella sp. LGH.
KEGG pathway cohl00051
Class: Metabolism > Carbohydrate metabolism

Modules complete in this genome
  GDP-D-Rha biosynthesis, GDP-Man => GDP-D-Rha (M01018)
